MapMan bin: Cell cycle organisation > mitosis and meiosis > meiotic recombination > meiotic double strand break processing > MRE11-RAD50-NBS1 (MRN) complex > component RAD50
Species: Cenchrus purpureus
Database: MapMan bin assignment (PLAZA 5.0)
Identifier: 13.3.5.3.1.2
Parent bin: Cell cycle organisation > mitosis and meiosis > meiotic recombination > meiotic double strand break processing > MRE11-RAD50-NBS1 (MRN) complex

Genes assigned to this bin (1):
- GWHGAORA023750
